# Cell wall organisation > hemicellulose > xylan > biosynthesis > glucuronosyltransferase activities > glucuronosyltransferase (GUX)

Organism: Dioscorea dumetorum
Source: MapMan bin assignment (PLAZA 5.0)

Genes assigned to this bin (6):
DDU544G0043 DDU879G0167 DDU046G0033 DDU556G0404 DDU486G0025 DDU445G0113

Identifier: 21.2.2.1.2.1
Parent bin: Cell wall organisation > hemicellulose > xylan > biosynthesis > glucuronosyltransferase activities
